A KEGG organism pathway
Organism: Tenacibaculum finnmarkense (Prokaryotes > Bacteria > Bacteroidota > Tenacibaculum)
Projected from a reference pathway through KEGG orthologs, so not all of it need apply to this organism.
Only part of this genome's gene assignments is listed here.

[Reactions]
* 3-Hydroxy-L-kynurenine => 3-Hydroxyanthranilate. 3-Hydroxy-L-kynurenine + H2O <=> 3-Hydroxyanthranilate + L-Alanine (R02668, EC 3.7.1.3). Catalysed by kynureninase: kynU (PJJ26_09185).
* Indole-3-acetaldehyde => Indole-3-acetate. Indole-3-acetaldehyde + NAD+ + H2O <=> Indole-3-acetate + NADH + H+ (R02678, EC 1.2.1.3). Catalysed by aldehyde dehydrogenase (NAD+): PJJ26_01945.
* L-Formylkynurenine => Formylanthranilate. L-Formylkynurenine + H2O <=> Formylanthranilate + L-Alanine (R03936, EC 3.7.1.3). Catalysed by kynureninase: kynU.
* L-Kynurenine => Anthranilate. L-Kynurenine + H2O <=> Anthranilate + L-Alanine (R00987, EC 3.7.1.3). Catalysed by kynureninase: kynU.
* 2-Oxoadipate => Glutaryl-CoA. 2-Oxoadipate + CoA + NAD+ <=> Glutaryl-CoA + CO2 + NADH + H+ (R01933, EC 1.2.1.-). Catalysed by dihydrolipoyl dehydrogenase: lpdA (PJJ26_08665), lpdA (PJJ26_10955); 2-oxoglutarate dehydrogenase E2 component (dihydrolipoamide succinyltransferase): odhB (PJJ26_01940), PJJ26_04900.
* Glutaryl-CoA => Crotonoyl-CoA. Glutaryl-CoA + Electron-transferring flavoprotein <=> Crotonoyl-CoA + Reduced electron-transferring flavoprotein + CO2 (R02488, EC 1.3.8.6). Catalysed by glutaryl-CoA dehydrogenase: PJJ26_01200.
* Acetoacetyl-CoA => Acetyl-CoA. 2 Acetyl-CoA <=> CoA + Acetoacetyl-CoA (R00238, EC 2.3.1.9). Catalysed by acetyl-CoA C-acetyltransferase: PJJ26_10615.
* 5-Hydroxyindoleacetaldehyde => 5-Hydroxyindoleacetate. 5-Hydroxyindoleacetaldehyde + NAD+ + H2O <=> 5-Hydroxyindoleacetate + H+ + NADH (R04903, EC 1.2.1.3). Catalysed by aldehyde dehydrogenase (NAD+): PJJ26_01945.

The pathway described above: Tryptophan metabolism - Tenacibaculum finnmarkense
KEGG pathway tfi00380
Class: Metabolism > Amino acid metabolism
